phaeogem Fistulifera solaris: adenosine ribonucleotides de novo biosynthesis
Organism: Fistulifera solaris
3 reactions and 45 genes.

1. adenylate kinase
   ATP + AMP ⇌ 2 ADP  (cytosol)
   Genes: (FisN_5Lu375) or (FisN_5Lh119 and FisN_5Hh119) or (FisN_9Hh351 and FisN_9Lh351) or (FisN_5Hh116 and FisN_5Lh116) or (FisN_3Hh115 and FisN_3Lh115) or (FisN_5Lh470 and FisN_5Hh470) or (FisN_1Hh336 and FisN_1Lh336) or (FisN_16Lh069 and FisN_16Hh069) or (FisN_6Lh065 and FisN_6Hh065) or (FisN_7Lh004 and FisN_7Hh004) or (FisN_16Hh117 and FisN_8Hh250 and FisN_8Lh252 and FisN_8Hh252 and FisN_3Hh101 and FisN_16Lh117 and FisN_8Lh250 and FisN_8Lh251 and FisN_3Lh101 and FisN_8Hh251) or (FisN_5Hh287 and FisN_5Lh287) or (FisN_25Hh183 and FisN_25Lh183) or (FisN_32Hh056 and FisN_32Lh056) or (FisN_5Lh182 and FisN_5Hh182 and FisN_4Hh128 and FisN_4Lh128)

2. adenylosuccinate synthase
   IMP + L-aspartate + GTP → N6-(1,2-dicarboxyethyl)AMP + phosphate + GDP + 2 H+  (cytosol)
   Genes: FisN_22Lh134 and FisN_22Hh134

3. adenylosuccinate lyase
   N6-(1,2-dicarboxyethyl)AMP → AMP + fumarate  (cytosol)
   Genes: (FisN_1Lh103 and FisN_1Hh103) or (FisN_13Hh103 and FisN_13Lh103)

Genes: FisN_5Lu375, FisN_5Lh119, FisN_5Hh119, FisN_9Hh351, FisN_9Lh351, FisN_5Hh116, FisN_5Lh116, FisN_3Hh115, FisN_3Lh115, FisN_5Lh470, FisN_5Hh470, FisN_1Hh336, FisN_1Lh336, FisN_16Lh069, FisN_16Hh069, FisN_6Lh065, FisN_6Hh065, FisN_7Lh004, FisN_7Hh004, FisN_16Hh117, FisN_8Hh250, FisN_8Lh252, FisN_8Hh252, FisN_3Hh101, FisN_16Lh117, FisN_8Lh250, FisN_8Lh251, FisN_3Lh101, FisN_8Hh251, FisN_5Hh287, FisN_5Lh287, FisN_25Hh183, FisN_25Lh183, FisN_32Hh056, FisN_32Lh056, FisN_5Lh182, FisN_5Hh182, FisN_4Hh128, FisN_4Lh128, FisN_22Lh134, FisN_22Hh134, FisN_1Lh103, FisN_1Hh103, FisN_13Hh103, FisN_13Lh103